Predicted complex MRPL12-MTFMT-MTFR1L
Organism: Homo sapiens
Complex Portal accession: CPX-13198

Components:
1. MRPL12 (Large ribosomal subunit protein bL12m, UniProt P52815)
2. MTFMT (Methionyl-tRNA formyltransferase, mitochondrial, UniProt Q96DP5)
3. MTFR1L (Mitochondrial fission regulator 1-like, UniProt Q9H019)

hu.MAP: huMAP3_09720.1
Evidence: machine learning method evidence used in automatic assertion (ECO:0008004)